retinoate biosynthesis I in Hypericibacter adhaerens
Subsystem of Hypericibacter-adhaerens (paromita98/RECONSTRUCTION-OF-GENOME-SCALE-METABOLIC-MODEL), a genome-scale metabolic model of Hypericibacter adhaerens. It holds 3 reactions and 18 genes.

- NAD + Retinol ⇌ H+ + NADH + Retinal in the cytosol. Retinol:NAD+ oxidoreductase (EC 1.1.1.1), encoded by NZ_CP042582_1_1403109_1404215.
- H2O + NAD + Retinal ⇌ 2 H+ + NADH + Tretin M in the cytosol. retinal:NAD+ oxidoreductase (EC 1.2.1.36), encoded by NZ_CP042582_1_1089414_1090832 or NZ_CP042582_1_1991488_1992942 or NZ_CP042582_1_2425901_2427379 or NZ_CP042582_1_2951513_2950020 or NZ_CP042582_1_2965782_2967065 or NZ_CP042582_1_3060313_3058838 or NZ_CP042582_1_3361467_3360052 or NZ_CP042582_1_4032008_4030599 or NZ_CP042582_1_4076537_4075089 or NZ_CP042582_1_4664060_4662630 or NZ_CP042582_1_5062143_5063585 or NZ_CP042582_1_5118402_5119871 or NZ_CP042582_1_5355824_5357293 or NZ_CP042582_1_714560_713142 or NZ_CP042582_1_716219_714801 or NZ_CP042582_1_722218_720725 or NZ_CP042582_1_957143_958567.
- H2O + NAD + 9-cis-Retinal ⇌ 2 H+ + NADH + 9-cis-Retinoic acid in the cytosol. retinal:NAD+ oxidoreductase (EC 1.2.1.36), encoded by NZ_CP042582_1_1089414_1090832 or NZ_CP042582_1_1991488_1992942 or NZ_CP042582_1_2425901_2427379 or NZ_CP042582_1_2951513_2950020 or NZ_CP042582_1_2965782_2967065 or NZ_CP042582_1_3060313_3058838 or NZ_CP042582_1_3361467_3360052 or NZ_CP042582_1_4032008_4030599 or NZ_CP042582_1_4076537_4075089 or NZ_CP042582_1_4664060_4662630 or NZ_CP042582_1_5062143_5063585 or NZ_CP042582_1_5118402_5119871 or NZ_CP042582_1_5355824_5357293 or NZ_CP042582_1_714560_713142 or NZ_CP042582_1_716219_714801 or NZ_CP042582_1_722218_720725 or NZ_CP042582_1_957143_958567.

Genes: NZ_CP042582_1_1089414_1090832, NZ_CP042582_1_1991488_1992942, NZ_CP042582_1_2425901_2427379, NZ_CP042582_1_2951513_2950020, NZ_CP042582_1_2965782_2967065, NZ_CP042582_1_3060313_3058838, NZ_CP042582_1_3361467_3360052, NZ_CP042582_1_4032008_4030599, NZ_CP042582_1_4076537_4075089, NZ_CP042582_1_4664060_4662630, NZ_CP042582_1_5062143_5063585, NZ_CP042582_1_5118402_5119871, NZ_CP042582_1_5355824_5357293, NZ_CP042582_1_714560_713142, NZ_CP042582_1_716219_714801, NZ_CP042582_1_722218_720725, NZ_CP042582_1_957143_958567, NZ_CP042582_1_1403109_1404215